A KEGG organism pathway
Organism: Thermococcus thioreducens (Prokaryotes > Archaea > Methanobacteriota > Thermococcus)
Genes are placed on KEGG's reference pathway by orthology. The organism may not use every step.
Only part of this genome's gene assignments is listed here.

Reaction sequence 1:
1) D-Fructose 6-phosphate => D-Glucosamine 6-phosphate. L-Glutamine + D-Fructose 6-phosphate <=> L-Glutamate + D-Glucosamine 6-phosphate (R00768, EC 2.6.1.16). Catalysed by glutamine---fructose-6-phosphate transaminase (isomerizing): A3L14_06635.
2) D-Glucosamine 6-phosphate <=> alpha-D-Glucosamine 1-phosphate. alpha-D-Glucosamine 1-phosphate <=> D-Glucosamine 6-phosphate (R02060, EC 5.4.2.10). Catalysed by phosphoglucosamine mutase: glmM (A3L14_10365).
3) alpha-D-Glucosamine 1-phosphate => N-Acetyl-alpha-D-glucosamine 1-phosphate. Acetyl-CoA + alpha-D-Glucosamine 1-phosphate <=> CoA + N-Acetyl-alpha-D-glucosamine 1-phosphate (R05332, EC 2.3.1.157). Catalysed by UDP-N-acetylglucosamine diphosphorylase / glucose-1-phosphate thymidylyltransferase / UDP-N-acetylgalactosamine diphosphorylase / glucosamine-1-phosphate N-acetyltransferase / galactosamine-1-phosphate N-acetyltransferase: A3L14_03965.
4) N-Acetyl-alpha-D-glucosamine 1-phosphate => UDP-N-acetyl-alpha-D-glucosamine. UTP + N-Acetyl-alpha-D-glucosamine 1-phosphate <=> Diphosphate + UDP-N-acetyl-alpha-D-glucosamine (R00416, EC 2.7.7.23). Catalysed by UDP-N-acetylglucosamine diphosphorylase / glucose-1-phosphate thymidylyltransferase / UDP-N-acetylgalactosamine diphosphorylase / glucosamine-1-phosphate N-acetyltransferase / galactosamine-1-phosphate N-acetyltransferase: A3L14_03965.

Reaction sequence 2:
1) D-Fructose 6-phosphate <=> D-Mannose 6-phosphate. D-Mannose 6-phosphate <=> D-Fructose 6-phosphate (R00772, EC 5.3.1.8). Catalysed by mannose-1-phosphate guanylyltransferase / mannose-6-phosphate isomerase: cpsB (A3L14_03255).
2) D-Mannose 6-phosphate <=> D-Mannose 1-phosphate (R01818, EC 5.4.2.8). Catalysed by phosphomannomutase / phosphoglucomutase: A3L14_03265.
3) D-Mannose 1-phosphate <=> GDP-mannose. GTP + D-Mannose 1-phosphate <=> Diphosphate + GDP-mannose (R00885, EC 2.7.7.13). Catalysed by mannose-1-phosphate guanylyltransferase: A3L14_03545; mannose-1-phosphate guanylyltransferase / mannose-6-phosphate isomerase: cpsB.

Reaction sequence 3:
1) alpha-D-Galactose => alpha-D-Galactose 1-phosphate. ATP + alpha-D-Galactose <=> ADP + alpha-D-Galactose 1-phosphate (R01092, EC 2.7.1.6). Catalysed by galactokinase: A3L14_09710.
2) alpha-D-Galactose 1-phosphate <=> UDP-alpha-D-galactose. UDP-glucose + alpha-D-Galactose 1-phosphate <=> D-Glucose 1-phosphate + UDP-alpha-D-galactose (R00955, EC 2.7.7.12). Catalysed by UDPglucose--hexose-1-phosphate uridylyltransferase: A3L14_04355.

Reaction sequence 4 (genes listed for only part of it):
1) D-Fructose 6-phosphate => D-Glucosamine 6-phosphate. Reaction R00768 (A3L14_06635), as in step 1 of reaction sequence 1.
2) D-Glucosamine 6-phosphate <=> D-Galactosamine 6-phosphate. Reaction R12220.
3) D-Galactosamine 6-phosphate <=> alpha-D-Galactosamine 1-phosphate. Reaction R12221.
4) alpha-D-Galactosamine 1-phosphate => N-Acetyl-alpha-D-galactosamine 1-phosphate. Acetyl-CoA + alpha-D-Galactosamine 1-phosphate <=> CoA + N-Acetyl-alpha-D-galactosamine 1-phosphate (R12242, EC 2.3.1.276). Catalysed by UDP-N-acetylglucosamine diphosphorylase / glucose-1-phosphate thymidylyltransferase / UDP-N-acetylgalactosamine diphosphorylase / glucosamine-1-phosphate N-acetyltransferase / galactosamine-1-phosphate N-acetyltransferase: A3L14_03965.
5) N-Acetyl-alpha-D-galactosamine 1-phosphate <=> UDP-N-acetyl-D-galactosamine. UTP + N-Acetyl-alpha-D-galactosamine 1-phosphate <=> Diphosphate + UDP-N-acetyl-D-galactosamine (R10183, EC 2.7.7.83). Catalysed by UDP-N-acetylglucosamine diphosphorylase / glucose-1-phosphate thymidylyltransferase / UDP-N-acetylgalactosamine diphosphorylase / glucosamine-1-phosphate N-acetyltransferase / galactosamine-1-phosphate N-acetyltransferase: A3L14_03965.

Further reactions:
alpha-D-Glucose 6-phosphate <=> D-Glucose 1-phosphate. D-Glucose 1-phosphate <=> alpha-D-Glucose 6-phosphate (R00959, EC 5.4.2.2). Catalysed by phosphomannomutase / phosphoglucomutase: A3L14_03265.
UDP-glucose <=> UDP-alpha-D-galactose (R00291, EC 5.1.3.2). Catalysed by UDP-glucose 4-epimerase: A3L14_01215, A3L14_07565.
UDP-N-acetyl-alpha-D-glucosamine <=> UDP-N-acetyl-D-mannosamine (R00420, EC 5.1.3.14). Catalysed by UDP-N-acetylglucosamine 2-epimerase (non-hydrolysing): A3L14_04910.
alpha-D-Glucose 6-phosphate <=> beta-D-Fructose 6-phosphate (R02740, EC 5.3.1.9). Catalysed by glucose-6-phosphate isomerase, archaeal: A3L14_03235.
alpha-D-Glucose 6-phosphate <=> D-Fructose 6-phosphate (R13199, EC 5.3.1.9). Catalysed by glucose-6-phosphate isomerase, archaeal: A3L14_03235.
D-Glucose 1-phosphate => dTDP-glucose. dTTP + D-Glucose 1-phosphate <=> Diphosphate + dTDP-glucose (R02328, EC 2.7.7.24). Catalysed by glucose-1-phosphate thymidylyltransferase: A3L14_01210; UDP-N-acetylglucosamine diphosphorylase / glucose-1-phosphate thymidylyltransferase / UDP-N-acetylgalactosamine diphosphorylase / glucosamine-1-phosphate N-acetyltransferase / galactosamine-1-phosphate N-acetyltransferase: A3L14_03965.
D-Fructose => D-Fructose 6-phosphate. ATP + D-Fructose <=> ADP + D-Fructose 6-phosphate (R00760, EC 2.7.1.4). Catalysed by fructokinase: A3L14_09120.

The pathway described above: Amino sugar and nucleotide sugar metabolism - Thermococcus thioreducens
KEGG pathway ttd00520
Class: Metabolism > Glycan biosynthesis and metabolism

Modules complete in this genome:
UDP-Gal biosynthesis, Gal => UDP-Gal (M00554)
UDP-GlcNAc biosynthesis, prokaryotes, Fru-6P => UDP-GlcNAc (M00909)
GDP-Man biosynthesis, Fru-6P => GDP-Man (M01000)
